# Cell division > cell cycle organisation > sister chromatid separation > meiosis II spindle orientation > regulatory protein (PS1)

Organism: Lotus japonicus
Source: MapMan bin assignment (MapMan store resource 543)

Genes assigned to this bin (1):
- lotjagi2g1v0098000_lc

Identifier: 13.2.5.6.2
Parent bin: Cell division > cell cycle organisation > sister chromatid separation > meiosis II spindle orientation
